# C5-Branched dibasic acid metabolism - Methylibium petroleiphilum
KEGG pathway mpt00660
Organism: Methylibium petroleiphilum (Prokaryotes > Bacteria > Betaproteobacteria > Methylibium)
Projected from a reference pathway through KEGG orthologs, so not all of it need apply to this organism.
Class: Metabolism > Carbohydrate metabolism

## Isoleucine biosynthesis, pyruvate => 2-oxobutanoate (module M00535, partly present)
1. Pyruvate => (R)-2-Methylmalate. Reaction R07399. No gene is listed for this step.
2. (R)-2-Methylmalate <=> 2-Methylmaleate. (R)-2-Methylmalate <=> 2-Methylmaleate + H2O (R03896, EC 4.2.1.35). Catalysed by 3-isopropylmalate/(R)-2-methylmalate dehydratase large subunit: Mpe_A2164; 3-isopropylmalate/(R)-2-methylmalate dehydratase small subunit: Mpe_A2163.
3. 2-Methylmaleate <=> D-erythro-3-Methylmalate. 2-Methylmaleate + H2O <=> D-erythro-3-Methylmalate (R03898, EC 4.2.1.35). Catalysed by 3-isopropylmalate/(R)-2-methylmalate dehydratase large subunit: Mpe_A2164; 3-isopropylmalate/(R)-2-methylmalate dehydratase small subunit: Mpe_A2163.
4. D-erythro-3-Methylmalate <=> 2-Oxobutanoate. 2-Oxobutanoate + CO2 + NADH + H+ <=> D-erythro-3-Methylmalate + NAD+ (R00994, EC 1.1.1.85). Catalysed by 3-isopropylmalate dehydrogenase: Mpe_A2162.

## Further reactions
- Pyruvate => (S)-2-Acetolactate. (S)-2-Acetolactate + CO2 <=> 2 Pyruvate (R00226, EC 2.2.1.6). Catalysed by acetolactate synthase I/II/III large subunit: Mpe_A2105, Mpe_A1557; acetolactate synthase I/III small subunit: Mpe_A2104.
- Propanoyl-CoA + Glyoxylate <=> L-erythro-3-Methylmalyl-CoA (R00934, EC 4.1.3.24). Catalysed by malyl-CoA/(S)-citramalyl-CoA lyase: Mpe_A3254.
- Itaconate <=> Itaconyl-CoA. ATP + Itaconate + CoA <=> ADP + Orthophosphate + Itaconyl-CoA (R02404, EC 6.2.1.5). Catalysed by succinyl-CoA synthetase alpha subunit: Mpe_A0071; succinyl-CoA synthetase beta subunit: Mpe_A0072.
- (3S)-Citramalyl-CoA <=> Pyruvate. (3S)-Citramalyl-CoA <=> Acetyl-CoA + Pyruvate (R00237, EC 4.1.3.25). Catalysed by malyl-CoA/(S)-citramalyl-CoA lyase: Mpe_A3254.
